# Insr
Organism: Mus musculus (translated from human by orthology)
Modification: phosphorylation
Protein name: Insulin receptor

Substrates and sites (the sources may list a subunit or partner of the modifying enzyme):
1. Adrb2: Tyr132 [HPRD, KEA, PhosphoSite, SIGNOR, phosphoELM; PMID 8557631, 8910597]; Tyr141 [HPRD, KEA, PhosphoSite, SIGNOR, phosphoELM; PMID 8557631, 17570479, 8521811, 8910597]; Tyr350 [HPRD, KEA, PhosphoSite, SIGNOR; PMID 8557631, 8521811]; Tyr354 [HPRD, KEA, PhosphoSite, SIGNOR; PMID 8557631, 17570479, 8521811]
2. Arhgap5: Tyr306 [KEA, PhosphoSite, phosphoELM; PMID 12705864]
3. Calm1: Tyr100 [HPRD, KEA, PhosphoSite, SIGNOR, phosphoELM; PMID 12153558, 16497976, 17016520, 17287340, 17389395, 18578522, 18669648, 18707149, 19901323, 20068231, 15592455, 2843348, 7925415, 8639568, 3415247]; Tyr139 [HPRD, KEA; PMID 8639568]
4. Cav1: Tyr14 [PhosphoSite, REACH; PMID 32082483]
5. Cbl: Tyr698 [BEL-Large-Corpus, HPRD, KEA, Li2012, PhosphoSite, SIGNOR, phosphoELM; PMID 10829062, 11239464, 11994282, 11997497, 12522270, 9102067, 9525940, 15212693]; Tyr780 [BEL-Large-Corpus, KEA, Li2012, SIGNOR; PMID 10829062, 11239464, 11994282, 12522270, 12604776, 17570479, 9525940, 11997497, 15212693]
6. Dok1: Tyr361 [HPRD, KEA, Li2012, PhosphoSite, SIGNOR, dbPTM, phosphoELM; PMID 11551902, 16497976, 10688886, 12087092, 15592455, 16094384, 19690332, 9008160]; Tyr397 [BEL-Large-Corpus, HPRD, KEA, Li2012, PhosphoSite, SIGNOR, dbPTM, phosphoELM; PMID 11551902, 16497976, 19901323, 10688886, 12087092, 15592455, 16094384, 16153436, 15212693, 9008160]
7. Fabp4: Tyr20 [HPRD, KEA, PhosphoSite, REACH, SIGNOR, Sparser, phosphoELM; PMID 1648089, 8463311, 1956339]
8. Gab1: Tyr242 [HPRD, KEA, Li2012, PhosphoSite, SIGNOR, phosphoELM; PMID 10978177, 16497976]; Tyr285 [BEL-Large-Corpus, HPRD, KEA, PhosphoSite, SIGNOR, phosphoELM; PMID 10734310, 10978177, 9890893]; Tyr373 [BEL-Large-Corpus, HPRD, KEA, Li2012, PhosphoSite, SIGNOR, phosphoELM; PMID 10978177, 16497976, 17389395, 10734310, 10753869, 9890893]; Tyr448 [HPRD, KEA, Li2012, PhosphoSite, SIGNOR, phosphoELM; PMID 10734310, 10978177, 9890893]; Tyr473 [BEL-Large-Corpus, HPRD, KEA, Li2012, PhosphoSite, SIGNOR, phosphoELM; PMID 10734310, 10978177, 9890893]; Tyr590 [HPRD, KEA, Li2012, PhosphoSite, SIGNOR, phosphoELM; PMID 10734310, 10978177, 9890893]; Tyr628 [HPRD, KEA, Li2012, PhosphoSite, RLIMS-P, SIGNOR, phosphoELM; PMID 10734310, 17016520, 17389395, 20068231, 10978177, 9890893]; Tyr660 [BEL-Large-Corpus, HPRD, KEA, PhosphoSite, SIGNOR, phosphoELM; PMID 10734310, 16497976, 17389395, 18669648, 10978177, 9890893]
9. Insr: Tyr982 [SIGNOR; PMID 3166375]; Tyr989 [BEL-Large-Corpus, HPRD, KEA, Li2012, PhosphoSite, RLIMS-P, SIGNOR, phosphoELM; PMID 10340378, 10852715, 1658004, 8393870, 8496180, 8662806, 15212693, 25259572, 3166375, 8024589]; Tyr1001 [BEL-Large-Corpus, HPRD, KEA, Li2012, PhosphoSite, RLIMS-P, SIGNOR, phosphoELM; PMID 10340378, 10852715, 12707268, 1658004, 8393870, 8496180, 8662806, 15212693, 25259572, 3166375, 8024589]; Tyr1175 [HPRD, KEA, Li2012, PhosphoSite, RLIMS-P, SIGNOR, phosphoELM; PMID 16497976, 7806540, 10852715, 19542202, 2449432]; Tyr1179 [BEL-Large-Corpus, HPRD, KEA, Li2012, PhosphoSite, REACH, RLIMS-P, SIGNOR, phosphoELM; PMID 16497976, 19901323, 7806540, 11850117, 9506989, 15212693, 21346174, 2449432, 25259572, 25888955, 26245346]; Tyr1180 [BEL-Large-Corpus, HPRD, KEA, Li2012, PhosphoSite, REACH, RLIMS-P, SIGNOR, phosphoELM; PMID 16497976, 19901323, 7806540, 11850117, 9506989, 15212693, 1846000, 1848075, 19497423, 2449432, 24695399, 25138272, 25888955, 3518947]; Ser1304 [PhosphoSite]; Ser1338 [HPRD, KEA, PhosphoSite, RLIMS-P, phosphoELM; PMID 9000514, 11401470]; Tyr1345 [BEL-Large-Corpus, HPRD, KEA, PhosphoSite, RLIMS-P, SIGNOR, phosphoELM; PMID 11401470, 19901323, 10940390, 1321605, 92337603, 15212693, 1654097, 1689998, 3166375]; Tyr1351 [BEL-Large-Corpus, HPRD, KEA, PhosphoSite, SIGNOR, phosphoELM; PMID 11401470, 19901323, 10940390, 1321605, 92337603, 15212693, 3166375]
10. Irs1: Tyr460 [KEA, SIGNOR; PMID 7504175, 7651388]; Tyr608 [KEA, Li2012, SIGNOR, dbPTM; PMID 11416002, 7651388, 18083107]; Tyr628 [Li2012, SIGNOR, dbPTM; PMID 11416002, 7651388, 18083107, 19534553]; Tyr891 [Li2012, PhosphoSite, REACH, SIGNOR, Sparser; PMID 12220227, 25472611, 28328746, 7651388]; Tyr935 [Li2012, RLIMS-P, SIGNOR; PMID 10655627, 7651388]; Tyr983 [Li2012, PhosphoSite, SIGNOR; PMID 7651388]; Tyr1173 [Li2012, PhosphoSite]; Ser1213 [KEA; PMID 16020478]; Tyr1220 [SIGNOR; PMID 12220227, 7651388]
11. Irs2: Tyr624 [HPRD, KEA, PhosphoSite, SIGNOR; PMID 17570479, 9195949]; Tyr628 [HPRD, KEA, PhosphoSite, SIGNOR; PMID 19901323, 9195949]; Tyr649 [dbPTM; PMID 18083107, 19534553]; Tyr671 [dbPTM; PMID 18083107, 19534553]
12. Nfkbia: Tyr42 [HPRD, PhosphoSite, phosphoELM]
13. Pdpk1: Tyr9 [dbPTM; PMID 11481331, 14585963, 16314505]; Tyr376 [dbPTM; PMID 11481331, 14585963, 16314505]
14. Phb1: Tyr114 [PhosphoSite, Sparser; PMID 19854158, 24347342]
15. Pik3r1: Tyr368 [HPRD, KEA, PhosphoSite, SIGNOR, phosphoELM; PMID 14729945, 8385099]; Tyr580 [HPRD, KEA, PhosphoSite, SIGNOR, phosphoELM; PMID 16497976, 17016520, 8385099, 18083107]; Tyr607 [HPRD, KEA, Li2012, PhosphoSite, SIGNOR, phosphoELM; PMID 17016520, 17389395, 20068231, 8385099, 15592455, 17570479, 18083107]
16. Pik3r3: Tyr341 [HPRD, KEA, PhosphoSite, SIGNOR, phosphoELM; PMID 18083107, 7542745]
17. Ppp2ca: Tyr307 [PhosphoSite, phosphoELM]
18. Pten: Tyr27 [PhosphoSite, SIGNOR; PMID 23995781]; Tyr174 [PhosphoSite, SIGNOR; PMID 23995781]
19. Ptk2: Tyr576 [HPRD, KEA, SIGNOR; PMID 17016520, 17389395, 19664994, 20068231, 7529876, 9507031, 16153436, 17570479]; Tyr577 [HPRD, KEA, SIGNOR; PMID 20068231, 7529876, 9507031, 16153436]; Tyr607 [HPRD, KEA, SIGNOR; PMID 17016520, 17389395, 19664994, 20068231, 7529876, 9507031, 16153436, 17570479]; Tyr608 [HPRD, KEA, SIGNOR; PMID 20068231, 7529876, 9507031, 16153436]
20. Ptpn1: Tyr66 [BEL-Large-Corpus, HPRD, KEA, Li2012, PhosphoSite, SIGNOR, phosphoELM; PMID 11506178, 9355745, 11106648, 17570479, 8999839, 15212693]; Tyr152 [HPRD, KEA, PhosphoSite, SIGNOR, phosphoELM; PMID 11106648, 11506178, 17570479]; Tyr153 [HPRD, KEA, PhosphoSite, SIGNOR, phosphoELM; PMID 11106648, 11506178, 17570479]
21. Ptpn6: Tyr536 [HPRD, KEA, PhosphoSite, SIGNOR, Sparser, phosphoELM; PMID 16497976, 7512963, 12468540, 14699166, 14757045, 8114715, 8692915, 18377662]; Tyr538 [HPRD, KEA; PMID 16497976, 8114715, 12468540, 14699166, 14757045, 7512963, 8692915]
22. Sh2b2: Tyr618 [PhosphoSite]
23. Shc1: Tyr268 [BEL-Large-Corpus, HPRD, KEA, Li2012, PhosphoSite, SIGNOR, phosphoELM; PMID 10482988, 10764799, 10816433, 10896916, 10921922, 11075717, 12237775, 16497976, 17016520, 17389395, 18452278, 18578522, 18669648, 19651622, 19664994, 19901323, 20068231, 20230923, 9121430, 9446569, 9710204, 9741627, 12522270, 15592455, 8610109, 8702728, 9685404, 9927207, 15212693]; Tyr313 [BEL-Large-Corpus, HPRD, KEA, Li2012, PhosphoSite, SIGNOR, phosphoELM; PMID 10482988, 10764799, 10816433, 10896916, 10921922, 11075717, 12237775, 16497976, 17016520, 17389395, 18452278, 18578522, 18669648, 19651622, 19664994, 19901323, 20068231, 20230923, 9121430, 9446569, 9710204, 9741627, 12522270, 15592455, 8610109, 8702728, 9685404, 9927207, 15212693]; Tyr423 [BEL-Large-Corpus, HPRD, KEA, Li2012, PhosphoSite, SIGNOR, phosphoELM; PMID 10482988, 10764799, 10816433, 10896916, 10921922, 11075717, 12237775, 16497976, 17016520, 17389395, 18452278, 18578522, 18669648, 19651622, 19664994, 19901323, 20068231, 20230923, 9121430, 9446569, 9710204, 9741627, 12522270, 15592455, 8610109, 8702728, 9685404, 9927207, 15212693]
24. Socs3: Tyr204 [PhosphoSite]
25. Stat5b: Tyr699 [PhosphoSite, REACH, RLIMS-P; PMID 12456798]
26. Stxbp3: Tyr521 [PhosphoSite]